# Bacterial chemotaxis - Candidatus Thiothrix singaporensis
KEGG pathway this02030
Organism: Candidatus Thiothrix singaporensis (Prokaryotes > Bacteria > other Gammaproteobacteria > Thiothrix)
Projected from a reference pathway through KEGG orthologs, so not all of it need apply to this organism.
Class: Cellular Processes > Cell motility

[Genes]
HZT40_21815: response regulator [K03413]
HZT40_07085: hypothetical protein [K13924; EC 2.1.1.80, 3.1.1.61]
HZT40_14930: PAS domain-containing protein [K13924; EC 2.1.1.80, 3.1.1.61]
